IMP biosynthesis via de novo pathway in Ottowia beijingensis

Class: Purine metabolism. Proteins placed by automatic annotation (unreviewed entries).

Sub-pathway: 5-amino-1-(5-phospho-D-ribosyl)imidazole-4-carboxylate from 5-amino-1-(5-phospho-D-ribosyl)imidazole (N5-CAIR route)
Step 1 of 2: 5-(carboxyamino)imidazole ribonucleotide synthase (EC 6.3.4.18). Genes: purK (H0I39_10140, A0A853IXY5)
  5-amino-1-(5-phospho-beta-D-ribosyl)imidazole + hydrogencarbonate + ATP = 5-carboxyamino-1-(5-phospho-D-ribosyl)imidazole + ADP + phosphate + 2 H(+) [RHEA:19317]
Step 2 of 2: 5-(carboxyamino)imidazole ribonucleotide mutase (EC 5.4.99.18). Genes: purE (H0I39_10135, A0A853IWE3)
  5-carboxyamino-1-(5-phospho-D-ribosyl)imidazole + H(+) = 5-amino-1-(5-phospho-D-ribosyl)imidazole-4-carboxylate [RHEA:13193]

Sub-pathway: 5-amino-1-(5-phospho-D-ribosyl)imidazole-4-carboxamide from 5-amino-1-(5-phospho-D-ribosyl)imidazole-4-carboxylate
Step 1 of 2: phosphoribosylaminoimidazolesuccinocarboxamide synthase (EC 6.3.2.6). Genes: purC (H0I39_08770, A0A853IV47)
  5-amino-1-(5-phospho-D-ribosyl)imidazole-4-carboxylate + L-aspartate + ATP = (2S)-2-[5-amino-1-(5-phospho-beta-D-ribosyl)imidazole-4-carboxamido]succinate + ADP + phosphate + 2 H(+) [RHEA:22628]
Step 2 of 2: adenylosuccinate lyase (EC 4.3.2.2). Genes: purB (H0I39_09570, A0A853IMT2)
  N(6)-(1,2-dicarboxyethyl)-AMP = fumarate + AMP [RHEA:16853]
  (2S)-2-[5-amino-1-(5-phospho-beta-D-ribosyl)imidazole-4-carboxamido]succinate = 5-amino-1-(5-phospho-beta-D-ribosyl)imidazole-4-carboxamide + fumarate [RHEA:23920]

Sub-pathway: N(1)-(5-phospho-D-ribosyl)glycinamide from 5-phospho-alpha-D-ribose 1-diphosphate
Step 1 of 2: amidophosphoribosyltransferase (EC 2.4.2.14). Genes: purF (H0I39_04735, A0A853IQV2)
  5-phospho-beta-D-ribosylamine + L-glutamate + diphosphate = 5-phospho-alpha-D-ribose 1-diphosphate + L-glutamine + H2O [RHEA:14905]

Sub-pathway: N(2)-formyl-N(1)-(5-phospho-D-ribosyl)glycinamide from N(1)-(5-phospho-D-ribosyl)glycinamide (10-formyl THF route)
Step 1 of 1: phosphoribosylglycinamide formyltransferase 1 (EC 2.1.2.2). Genes: purN (H0I39_14620, A0A853IXF6)
  N(1)-(5-phospho-beta-D-ribosyl)glycinamide + (6R)-10-formyltetrahydrofolate = N(2)-formyl-N(1)-(5-phospho-beta-D-ribosyl)glycinamide + (6S)-5,6,7,8-tetrahydrofolate + H(+) [RHEA:15053]

Sub-pathway: formate from 10-formyl-5,6,7,8-tetrahydrofolate
Step 1 of 1: formyltetrahydrofolate deformylase (EC 3.5.1.10). Genes: purU (H0I39_11790, A0A853IVM5)
  (6R)-10-formyltetrahydrofolate + H2O = (6S)-5,6,7,8-tetrahydrofolate + formate + H(+) [RHEA:19833]
